1973155.3 (emmamglass/bacterialvaginosis_interactions): Porphyrin and chlorophyll metabolism
Organism: Gardnerella sp. DNF01162
8 reactions and 10 genes.
The model file names no subsystems; reactions are grouped by the subsystem or pathway that their identifiers have in BiGG, VMH, KEGG or MetaCyc, so a group may be only a fragment of its pathway.
Identifiers like fpa:FPR_29210 are KEGG genes, often of other species, which seem to stand in for this genome's matching genes.

1. S-Adenosyl-L-Methionine:Cobalt-Precorrin-5B (C1)-Methyltransferase (rxn07587_c), EC 2.1.1.195
   Cobalt-precorrin 5B + S-Adenosyl-L-methionine ⇌ Cobalt-precorrin 6 + S-Adenosyl-homocysteine + H+  (cytosol)
   Genes: fpa:FPR_29210 or fpra:CG447_11805 or pth:PTH_0951

2. Coproporphyrinogen-Iii:S-Adenosyl-L-Methionine Oxidoreductase(Decarboxylating) (rxn32318_c), EC 1.3.98.3, 1.3.99.22
   CoproporphyrinogenIII + 2 S-Adenosyl-L-methionine ⇌ ProtoporphyrinogenIX + 2 5'-Deoxyadenosine + 2 CO2 + 2 L-Methionine  (cytosol)
   Genes: sth:STH483

3. Protoporphyrinogen Oxidase (rxn20627_c), EC 1.3.3.4
   3 O2 + ProtoporphyrinogenIX ⇌ 3 H2O2 + Protoporphyrin  (cytosol)

4. Magnesium-protoporphyrin IX chelatase (rxn38539_c), EC 6.6.1.1
   Mg + Protoporphyrin + H2O + ATP ⇌ Mg-protoporphyrin IX + ADP + Phosphate + 3 H+  (cytosol)
   Genes: ssan:NX02_18490 or mka:MK0192

5. Anaerobic Cobalt Chelatase (rxn37661_c), EC 4.99.1.3
   Co2+ + Sirohydrochlorin ⇌ Cobalt-precorrin 2 + 2 H+  (cytosol)
   Genes: kal:KALB_1452

6. alpha-ribazole 5-phosphate phosphatase (rxn03150_c), EC 3.1.3.73
   alpha-Ribazole 5'-phosphate + H2O → alpha-Ribazole + Phosphate  (cytosol)
   Genes: cjk:jk0669

7. adenosylcobyric acid synthase (glutamine-hydrolysing) (rxn03540_c), EC 6.3.5.10
   Adenosyl cobyrinate diamide + 4 H2O + 4 ATP + 4 L-Glutamine ⇌ Adenosylcobyric acid + 4 ADP + 4 Phosphate + 4 L-Glutamate + 4 H+  (cytosol)
   Genes: dho:Dia5BBH33_09520

8. (S)-4-Amino-5-oxopentanoate 4,5-aminomutase (rxn38136_c), EC 5.4.3.8
   L-Glutamate1-semialdehyde ⇌ 5-Aminolevulinate  (cytosol)
   Genes: ckp:ckrop_1905